# Chromatin organisation > post-translational histone modification

Organism: Avicennia marina
Source: MapMan bin assignment (PLAZA 5.0)

Chromatin organisation > post-translational histone modification > histone acetylation (28):
MSTRG.12779, MSTRG.14120, MSTRG.14869, MSTRG.16445, MSTRG.18000, MSTRG.18320, MSTRG.18657, MSTRG.20025, MSTRG.21126, MSTRG.21496, MSTRG.21711, MSTRG.22251, MSTRG.22428, MSTRG.23660, MSTRG.24147, MSTRG.2704, MSTRG.2713, MSTRG.27677, MSTRG.27896, MSTRG.3446, MSTRG.3477, MSTRG.4200, MSTRG.4553, MSTRG.5179, MSTRG.6589,
MSTRG.7750, MSTRG.9268, MSTRG.9892

Chromatin organisation > post-translational histone modification > histone deacetylation (35):
MSTRG.13850 MSTRG.18730 MSTRG.25195 MSTRG.15796 MSTRG.23469 MSTRG.22987 MSTRG.8149 MSTRG.21067 MSTRG.10350 MSTRG.24888 MSTRG.370 MSTRG.26653 MSTRG.23972 MSTRG.23231 MSTRG.11661 MSTRG.11973 MSTRG.4356 MSTRG.3203 MSTRG.25062 MSTRG.9689 MSTRG.2643 MSTRG.23485 MSTRG.1855 MSTRG.1255 MSTRG.2470
MSTRG.13390 MSTRG.9271 MSTRG.17683 MSTRG.25144 MSTRG.1300 MSTRG.12361 MSTRG.7851 MSTRG.19226 MSTRG.2469 MSTRG.22293

Chromatin organisation > post-translational histone modification > histone lysine methylation (85):
MSTRG.6546, MSTRG.1411, MSTRG.18239, MSTRG.5001, MSTRG.5930, MSTRG.6167, MSTRG.23633, MSTRG.8225, MSTRG.12168, MSTRG.9149, MSTRG.8139, MSTRG.19712, MSTRG.31, MSTRG.25402, MSTRG.28182, MSTRG.8520, MSTRG.6544, MSTRG.27487, MSTRG.18098, MSTRG.6225, MSTRG.21407, MSTRG.7787, MSTRG.17555, MSTRG.10854, MSTRG.10740,
MSTRG.9864, MSTRG.23736, MSTRG.11301, MSTRG.8403, MSTRG.8580, MSTRG.13174, MSTRG.16676, MSTRG.26089, MSTRG.26594, MSTRG.12519, MSTRG.23666, MSTRG.23812, MSTRG.16012, MSTRG.22608, MSTRG.9493, MSTRG.27927, MSTRG.26217, MSTRG.6890, MSTRG.20221, MSTRG.4198, MSTRG.22010, MSTRG.23151, MSTRG.26935, MSTRG.13841, MSTRG.9840,
MSTRG.8664, MSTRG.16310, MSTRG.10838, MSTRG.2710, MSTRG.18327, MSTRG.8636, MSTRG.22937, MSTRG.1217, MSTRG.18441, MSTRG.11007, MSTRG.24844, MSTRG.14956, MSTRG.16536, MSTRG.20468, MSTRG.25357, MSTRG.17164, MSTRG.14840, MSTRG.14692, MSTRG.28257, MSTRG.5269, MSTRG.12462, MSTRG.17062, MSTRG.4909, MSTRG.24887, MSTRG.5240,
MSTRG.2668, MSTRG.3662, MSTRG.20613, MSTRG.22700, MSTRG.18349, MSTRG.23508, MSTRG.8652, MSTRG.7563, MSTRG.7634, MSTRG.22163

Chromatin organisation > post-translational histone modification > histone arginine methylation (6):
- MSTRG.10095
- MSTRG.6041
- MSTRG.19609
- MSTRG.3915
- MSTRG.19531
- MSTRG.420

Chromatin organisation > post-translational histone modification > histone phosphorylation (10):
- MSTRG.1669
- MSTRG.14026
- MSTRG.20764
- MSTRG.14038
- MSTRG.17210
- MSTRG.11031
- MSTRG.11690
- MSTRG.19936
- MSTRG.16421
- MSTRG.1662

Chromatin organisation > post-translational histone modification > PRC1 bifunctional histone ubiquitination and methylation reader complex (35):
- MSTRG.10217
- MSTRG.10527
- MSTRG.10965
- MSTRG.12710
- MSTRG.14021
- MSTRG.14380
- MSTRG.14626
- MSTRG.14708
- MSTRG.14859
- MSTRG.15867
- MSTRG.15927
- MSTRG.16458
- MSTRG.1655
- MSTRG.16831
- MSTRG.17918
- MSTRG.18293
- MSTRG.18944
- MSTRG.20059
- MSTRG.21255
- MSTRG.21509
- MSTRG.22556
- MSTRG.26456
- MSTRG.26814
- MSTRG.27890
- MSTRG.28111
- MSTRG.4784
- MSTRG.4990
- MSTRG.5185
- MSTRG.5501
- MSTRG.5571
- MSTRG.6586
- MSTRG.7297
- MSTRG.7344
- MSTRG.9510
- MSTRG.9576

Identifier: 12.3
Parent bin: Chromatin organisation
Child terms with annotated genes: Chromatin organisation > post-translational histone modification > histone acetylation (28); Chromatin organisation > post-translational histone modification > histone deacetylation (35); Chromatin organisation > post-translational histone modification > histone lysine methylation (85); Chromatin organisation > post-translational histone modification > histone arginine methylation (6); Chromatin organisation > post-translational histone modification > histone phosphorylation (10); Chromatin organisation > post-translational histone modification > PRC1 bifunctional histone ubiquitination and methylation reader complex (35)
